Selenocysteinyl-tRNA(Sec) biosynthesis in Aquitalea magnusonii

Class: Aminoacyl-tRNA biosynthesis. Proteins placed by automatic annotation (unreviewed entries).

Sub-pathway: L-seryl-tRNA(Sec) from L-serine and tRNA(Sec)
Step 1 of 1: serine--tRNA ligase (EC 6.1.1.11). Genes: serS (DFR38_111149, A0A318JCB7), serS (DLM_1187, A0A3G9GFC8)
  tRNA(Ser) + L-serine + ATP = L-seryl-tRNA(Ser) + AMP + diphosphate + H(+) [RHEA:12292]
  tRNA(Sec) + L-serine + ATP = L-seryl-tRNA(Sec) + AMP + diphosphate + H(+) [RHEA:42580]

Sub-pathway: selenocysteinyl-tRNA(Sec) from L-seryl-tRNA(Sec) (bacterial route)
Step 1 of 1: L-seryl-tRNA(Sec) selenium transferase (EC 2.9.1.1). Genes: selA (DFR38_108130, A0A318JLG2), selA (DLM_0202, A0A3G9G8Q3)
  L-seryl-tRNA(Sec) + selenophosphate + H(+) = L-selenocysteinyl-tRNA(Sec) + phosphate [RHEA:22728]
